Organism: Mycolicibacterium tokaiense. Proteins placed by automatic annotation (unreviewed entries).

Member: glucose-1-phosphate adenylyltransferase (EC 2.7.7.27). Genes: glgC_2 (NCTC10821_04500, A0A378TMV9)
  alpha-D-glucose 1-phosphate + ATP + H(+) = ADP-alpha-D-glucose + diphosphate [RHEA:12120]
Member: maltokinase (EC 2.7.1.175). Genes: mak1_1 (NCTC10821_03569, A0A378TGW2)
  D-maltose + ATP = alpha-maltose 1-phosphate + ADP + H(+) [RHEA:31915]
Other members. Genes: glgB (NCTC10821_04716, A0A378TK51)

Pathway: glycogen biosynthesis (glycan biosynthesis) in Mycolicibacterium tokaiense.
